EMBL GEMs Bacillus enclensis SGD 1123: Glutamate metabolism
Organism: Bacillus enclensis SGD 1123
5 reactions and 7 genes.
The model file names no subsystems; reactions are grouped by the subsystem or pathway that their identifiers have in BiGG, VMH, KEGG or MetaCyc, so a group may be only a fragment of its pathway.

1. Glutamine synthetase, EC 6.3.1.2
   ATP + L-Glutamate + Ammonium => ADP + L-Glutamine + H+ + Phosphate  (cytosol)
   Genes: WP_032088701.1

2. Glutaminase, EC 6.3.5.5
   L-Glutamine + H2O => L-Glutamate + Ammonium  (cytosol)
   Genes: WP_058298347.1

3. Glutamate dehydrogenase  NAD, EC 1.4.1.4
   L-Glutamate + H2O + NAD+ => 2-Oxoglutarate + H+ + NADH + Ammonium  (cytosol)
   Genes: WP_032086368.1 or WP_032087862.1 or WP_058299180.1

4. Glutamate dehydrogenase (NADP), EC 1.4.1.4
   L-Glutamate + H2O + NADP+ <=> 2-Oxoglutarate + H+ + NADPH + Ammonium  (cytosol)
   Genes: WP_058299180.1

5. Glutamate synthase (NADPH), EC 1.4.1.13
   2-Oxoglutarate + L-Glutamine + H+ + NADPH => 2 L-Glutamate + NADP+  (cytosol)
   Genes: WP_058297037.1 and WP_058297038.1